Organism: Rattus norvegicus (translated from human by orthology)

Regulation collected from pathway and interaction resources:
- A6HQV2 activates [this gene product] [ACSN, SPIKE; PMID 11001584, 11960000, 12138125, 14555646, 15087129, 15520176, 16054035, 16158046, 16328026, 16396903, 16406505, 16571352, 16880536, 17000779, 17035233, 18813803, 19190345, 19219074, 19736394, 20107231, 21059263, 21442356]
- A6K7B1 represses transcription of [this gene product] [ExTRI, GEREDB, NTNU.Curated; PMID 19607821]
- Ctnnb1 represses transcription of [this gene product] [TFactS; PMID 16950124]
- Foxa1 represses transcription of [this gene product] [ExTRI, GEREDB, NTNU.Curated, PAZAR, DoRothEA confidence D; PMID 19607821]
- Gli2 induces transcription of [this gene product] [Pavlidis2021; PMID 17026983]
- Neurog3 induces transcription of [this gene product] [ExTRI, KEGG; PMID 14576336]
- Binding partners, no direction known: Gk [KEGG]; Iapp [KEGG]

Target: Nkx2-2
Identifier: D3ZDQ2